# Ether lipid metabolism - Meyerozyma guilliermondii
KEGG pathway pgu00565
Organism: Meyerozyma guilliermondii (Eukaryotes > Fungi > Ascomycetes > Pichiomycetes)
Genes are placed on KEGG's reference pathway by orthology. The organism may not use every step.
Class: Metabolism > Lipid metabolism

## Reactions
* O-1-Alk-1-enyl-2-acyl-sn-glycero-3-phosphoethanolamine => 1-(1-Alkenyl)-sn-glycero-3-phosphoethanolamine. O-1-Alk-1-enyl-2-acyl-sn-glycero-3-phosphoethanolamine + H2O <=> 1-(1-Alkenyl)-sn-glycero-3-phosphoethanolamine + Carboxylate (R07379, EC 3.1.1.4). Catalysed by TAG lipase / steryl ester hydrolase / phospholipase A2 / LPA acyltransferase: PGUG_02614.
* O-1-Alk-1-enyl-2-acyl-sn-glycero-3-phosphoethanolamine <=> 1-Alkenyl-2-acylglycerol. O-1-Alk-1-enyl-2-acyl-sn-glycero-3-phosphoethanolamine + CMP <=> 1-Alkenyl-2-acylglycerol + CDP-ethanolamine (R07384, EC 2.7.8.1). Catalysed by ethanolaminephosphotransferase: PGUG_00786.
* O-1-Alk-1-enyl-2-acyl-sn-glycero-3-phosphoethanolamine => 2-Acyl-1-(1-alkenyl)-sn-glycero-3-phosphate. O-1-Alk-1-enyl-2-acyl-sn-glycero-3-phosphoethanolamine + H2O <=> 2-Acyl-1-(1-alkenyl)-sn-glycero-3-phosphate + Ethanolamine (R07385, EC 3.1.4.4). Catalysed by phospholipase D1/2: PGUG_05838.
* 2-Acetyl-1-alkyl-sn-glycero-3-phosphocholine => 1-Organyl-2-lyso-sn-glycero-3-phosphocholine. 2-Acetyl-1-alkyl-sn-glycero-3-phosphocholine + H2O <=> 1-Organyl-2-lyso-sn-glycero-3-phosphocholine + Acetate (R04452, EC 3.1.1.47). Catalysed by platelet-activating factor acetylhydrolase IB subunit alpha: PGUG_03576.
* 1-Organyl-2-lyso-sn-glycero-3-phosphocholine => 2-Acetyl-1-alkyl-sn-glycero-3-phosphocholine. Acetyl-CoA + 1-Organyl-2-lyso-sn-glycero-3-phosphocholine <=> CoA + 2-Acetyl-1-alkyl-sn-glycero-3-phosphocholine (R03437, EC 2.3.1.67). Catalysed by lysophospholipid acyltransferase: PGUG_00429.
* 1-Radyl-2-acyl-sn-glycero-3-phosphocholine => 1-Organyl-2-lyso-sn-glycero-3-phosphocholine. 1-Radyl-2-acyl-sn-glycero-3-phosphocholine + H2O <=> 1-Organyl-2-lyso-sn-glycero-3-phosphocholine + Carboxylate (R07387, EC 3.1.1.4). Catalysed by TAG lipase / steryl ester hydrolase / phospholipase A2 / LPA acyltransferase: PGUG_02614.
* 1-Alkyl-2-acylglycerol => 1-Alkyl-2-acylglycerophosphoethanolamine. CDP-ethanolamine + 1-Alkyl-2-acylglycerol <=> CMP + 1-Alkyl-2-acylglycerophosphoethanolamine (R06364, EC 2.7.8.1). Catalysed by ethanolaminephosphotransferase: PGUG_00786.
* O-Alkylglycerone phosphate => 1-Alkyl-sn-glycero-3-phosphate. 1-Alkyl-sn-glycero-3-phosphate + NADP+ <=> O-Alkylglycerone phosphate + NADPH + H+ (R04360, EC 1.1.1.101). Catalysed by 1-acylglycerone phosphate reductase: PGUG_03125, PGUG_03456, PGUG_03457, PGUG_00858.
